# RNA processing > mRNA silencing > miRNA pathway

Organism: Triticum turgidum
Source: MapMan bin assignment (PLAZA 5.0)

RNA processing > mRNA silencing > miRNA pathway > DCL1-HYL1 miRNA biogenesis complex (13):
TRITD7Av1G228160 TRITD4Av1G141920 TRITD5Av1G245840 TRITD7Av1G098180 TRITD6Av1G037880 TRITD7Bv1G177370 TRITD7Bv1G071950 TRITD7Av1G084300 TRITD5Bv1G093710 TRITD6Bv1G050890 TRITD4Bv1G194690 TRITD5Av1G112990 TRITD7Bv1G058710

RNA processing > mRNA silencing > miRNA pathway > pri-miRNA-DCL1 association factor (DAWDLE) (2):
TRITD6Bv1G223230, TRITD6Av1G222960

RNA processing > mRNA silencing > miRNA pathway > pri-miRNA recruitment factor (STV1) (5):
TRITD3Av1G209040, TRITD3Bv1G194050, TRITD5Av1G229040, TRITD5Av1G229060, TRITD5Bv1G228460

RNA processing > mRNA silencing > miRNA pathway > HYL1-interacting scaffold factor (CARP9) (1):
TRITD4Bv1G175170

RNA processing > mRNA silencing > miRNA pathway > miRNA nuclear export factor (HASTY) (1):
TRITD3Av1G119460

RNA processing > mRNA silencing > miRNA pathway > miRNA nuclease (SDN1) (2):
TRITD2Bv1G238130, TRITD2Av1G274350

RNA processing > mRNA silencing > miRNA pathway > miRNA recruiting factor (AGO1/AGO10) (12):
TRITD6Bv1G148080, TRITD7Av1G009630, TRITD6Av1G079710, TRITD7Av1G278190, TRITD4Av1G253690, TRITD6Av1G226400, TRITD6Bv1G084290, TRITD2Av1G237850, TRITD6Av1G162420, TRITD7Bv1G231440, TRITD6Bv1G227000, TRITD2Bv1G199530

RNA processing > mRNA silencing > miRNA pathway > AGO1-regulatory protein (SQN) (3):
TRITD6Av1G192450 TRITD6Bv1G183480 TRITD7Bv1G032380

RNA processing > mRNA silencing > miRNA pathway > miRNA uridylation and cytidylation (8):
TRITD1Av1G084420, TRITD1Bv1G075250, TRITD3Av1G225320, TRITD3Bv1G204670, TRITD3Bv1G204680, TRITD3Bv1G204750, TRITD6Av1G015770, TRITD6Bv1G022360

Identifier: 16.9.2
Parent bin: RNA processing > mRNA silencing
Child terms with annotated genes: RNA processing > mRNA silencing > miRNA pathway > DCL1-HYL1 miRNA biogenesis complex (13); RNA processing > mRNA silencing > miRNA pathway > pri-miRNA-DCL1 association factor (DAWDLE) (2); RNA processing > mRNA silencing > miRNA pathway > pri-miRNA recruitment factor (STV1) (5); RNA processing > mRNA silencing > miRNA pathway > HYL1-interacting scaffold factor (CARP9) (1); RNA processing > mRNA silencing > miRNA pathway > miRNA nuclear export factor (HASTY) (1); RNA processing > mRNA silencing > miRNA pathway > miRNA nuclease (SDN1) (2); RNA processing > mRNA silencing > miRNA pathway > miRNA recruiting factor (AGO1/AGO10) (12); RNA processing > mRNA silencing > miRNA pathway > AGO1-regulatory protein (SQN) (3); RNA processing > mRNA silencing > miRNA pathway > miRNA uridylation and cytidylation (8)
